One subsystem of AGORA2 Selenomonas bovis DSM 23594, a genome-scale metabolic model of Selenomonas bovis DSM 23594, version 2.01: 28 reactions and 15 genes.

- Acetyl-CoA + D-Glucosamine 1-phosphate → N-Acetyl-D-glucosamine 1-phosphate + CoA + H+ in the cytosol. glucosamine-1-phosphate N-acetyltransferase (EC 2.3.1.157), encoded by F599_RS0102685 and F599_RS0102685.
- Glycerol 3-phosphate + fa6coa,Iso-C16:0 CoA Isohexadecanoyl-CoA ⇌ 1-hexadecanoyl-sn-glycerol 3-phosphate + CoA in the cytosol. Hexadecanoyl(palmitoyl)-glycerol-3-phosphate O-acyltransferase, encoded by F599_RS0101445 and F599_RS0107000.
- D-Glucosamine 1-phosphate ⇌ D-Glucosamine 6-phosphate in the cytosol. phosphoglucosamine mutase (EC 5.4.2.10), encoded by F599_RS0106155.
- Glycerol 3-phosphate + Stearoyl-CoA (n-C18:0CoA) → 1-octadecanoyl-sn-glycerol 3-phosphate + CoA in the cytosol. Stearoyl-glycerol-3-phosphate O-acyltransferase, encoded by F599_RS0107000 and F599_RS0101445.
- Glycerol 3-phosphate + Tetradecanoyl-CoA (n-C14:0CoA) ⇌ 1-tetradecanoyl-sn-glycerol 3-phosphate + CoA in the cytosol. Tetradecanoyl-CoA(myristoyl)-glycerol-3-phosphate O-acyltransferase, encoded by F599_RS0101445 and F599_RS0107000.
- dTDP-4-dehydro-6-deoxy-alpha-D-glucose(2-) → dTDP-4-dehydro-6-deoxy-L-mannose(2-) in the cytosol. DTDP-4-Dehydrorhamnose 3, 5-Epimerase (EC 5.1.3.13), encoded by F599_RS0103920.
- Myristoyllipoteichoic acid (n=24), linked, unsubstituted + 24 UDP-N-acetyl-alpha-D-glucosamine(2-) ⇌ 24 H+ + Myristoyllipoteichoic acid (n=24), linked, N-acetyl-D-glucosamine + 24 UDP in the cytosol. myristoyl-lipoteichoic acid synthesis (n=24), linked, N-acetylglucosamine substituted (EC 2.7.8.-), encoded by F599_RS0105765.
- Palmitoyllipoteichoic acid (n=24), linked, unsubstituted + 24 UDP-N-acetyl-alpha-D-glucosamine(2-) ⇌ 24 H+ + Palmitoyllipoteichoic acid (n=24), linked, N-acetyl-D-glucosamine + 24 UDP in the cytosol. palmitoyl-lipoteichoic acid synthesis (n=24), linked, N-acetylglucosamine substituted (EC 2.7.8.-), encoded by F599_RS0105765.
- Stearoyllipoteichoic acid (n=24), linked, unsubstituted + 24 UDP-N-acetyl-alpha-D-glucosamine(2-) ⇌ 24 H+ + Stearoyllipoteichoic acid (n=24), linked, N-acetyl-D-glucosamine + 24 UDP in the cytosol. stearoyl-lipoteichoic acid synthesis (n=24), linked, N-acetylglucosamine substituted (EC 2.7.8.-), encoded by F599_RS0105765.
- Anteisopentadecanoyllipoteichoic acid (n=24), linked, unsubstituted + 24 UDP-N-acetyl-alpha-D-glucosamine(2-) ⇌ Anteisopentadecanoyllipoteichoic acid (n=24), linked, N-acetyl-D-glucosamine + 24 H+ + 24 UDP in the cytosol. anteisopentadecanoyl-lipoteichoic acid synthesis (n=24), linked, N-acetylglucosamine substituted (EC 2.7.8.-), encoded by F599_RS0105765.
- Anteisoheptadecanoyllipoteichoic acid (n=24), linked, unsubstituted + 24 UDP-N-acetyl-alpha-D-glucosamine(2-) ⇌ Anteisoheptadecanoyllipoteichoic acid (n=24), linked, N-acetyl-D-glucosamine + 24 H+ + 24 UDP in the cytosol. anteisoheptadecanoyl-lipoteichoic acid synthesis (n=24), linked, N-acetylglucosamine substituted (EC 2.7.8.-), encoded by F599_RS0105765.
- Isotetradecanoyllipoteichoic acid (n=24), linked, unsubstituted + 24 UDP-N-acetyl-alpha-D-glucosamine(2-) ⇌ 24 H+ + Isotetradecanoyllipoteichoic acid (n=24), linked, N-acetyl-D-glucosamine + 24 UDP in the cytosol. isotetradecanoyl-lipoteichoic acid synthesis (n=24), linked, N-acetylglucosamine substituted (EC 2.7.8.-), encoded by F599_RS0105765.
- Isopentadecanoyllipoteichoic acid (n=24), linked, unsubstituted + 24 UDP-N-acetyl-alpha-D-glucosamine(2-) ⇌ 24 H+ + Isopentadecanoyllipoteichoic acid (n=24), linked, N-acetyl-D-glucosamine + 24 UDP in the cytosol. isopentadecanoyl-lipoteichoic acid synthesis (n=24), linked, N-acetylglucosamine substituted (EC 2.7.8.-), encoded by F599_RS0105765.
- Isohexadecanoyllipoteichoic acid (n=24), linked, unsubstituted + 24 UDP-N-acetyl-alpha-D-glucosamine(2-) ⇌ 24 H+ + Isohexadecanoyllipoteichoic acid (n=24), linked, N-acetyl-D-glucosamine + 24 UDP in the cytosol. isohexadecanoyl-lipoteichoic acid synthesis (n=24), linked, N-acetylglucosamine substituted (EC 2.7.8.-), encoded by F599_RS0105765.
- Isoheptadecanoyllipoteichoic acid (n=24), linked, unsubstituted + 24 UDP-N-acetyl-alpha-D-glucosamine(2-) ⇌ 24 H+ + Isoheptadecanoyllipoteichoic acid (n=24), linked, N-acetyl-D-glucosamine + 24 UDP in the cytosol. isoheptadecanoyl-lipoteichoic acid synthesis (n=24), linked, N-acetylglucosamine substituted (EC 2.7.8.-), encoded by F599_RS0105765.
- H+ + NADPH + UDP-N-acetyl-3-O-(1-carboxyvinyl)-D-glucosamine → NADP+ + UDP-N-acetylmuramate in the cytosol. UDP-N-acetylenolpyruvoylglucosamine reductase (EC 1.1.1.158), encoded by F599_RS0100590.
- L-alanine + ATP + UDP-N-acetylmuramate → ADP + H+ + phosphate + UDP-N-acetylmuramoyl-L-alanine in the cytosol. UDP-N-acetylmuramoyl-L-alanine synthetase (EC 6.3.2.8), no gene assigned.
- ATP + D-Glutamate + UDP-N-acetylmuramoyl-L-alanine → ADP + H+ + phosphate + UDP-N-acetylmuramoyl-L-alanyl-D-glutamate in the cytosol. UDP-N-acetylmuramoyl-L-alanyl-D-glutamate synthetase (EC 6.3.2.9), encoded by F599_RS0110485.
- meso-2,6-Diaminoheptanedioate + ATP + UDP-N-acetylmuramoyl-L-alanyl-D-glutamate → ADP + H+ + phosphate + UDP-N-acetylmuramoyl-L-alanyl-D-gamma-glutamyl-meso-2,6-diaminopimelate in the cytosol. UDP-N-acetylmuramoyl-L-alanyl-D-glutamyl-meso-2,6-diaminopimelate synthetase (EC 6.3.2.13), encoded by F599_RS0110500.
- D-Alanyl-D-alanine + ATP + UDP-N-acetylmuramoyl-L-alanyl-D-gamma-glutamyl-meso-2,6-diaminopimelate → ADP + H+ + phosphate + UDP-N-acetylmuramoyl-L-alanyl-D-glutamyl-meso-2,6-diaminopimeloyl-D-alanyl-D-alanine in the cytosol. UDP-N-acetylmuramoyl-L-alanyl-D-glutamyl-meso-2,6-diaminopimeloyl-D-alanyl-D-alanine synthetase (EC 6.3.2.15), no gene assigned.
- Undecaprenyl phosphate + UDP-N-acetylmuramoyl-L-alanyl-D-glutamyl-meso-2,6-diaminopimeloyl-D-alanyl-D-alanine → Undecaprenyl-diphospho-N-acetylmuramoyl-L-alanyl-D-glutamyl-meso-2,6-diaminopimeloyl-D-alanyl-D-alanine + UMP in the cytosol. phospho-N-acetylmuramoyl-pentapeptide-transferase (meso-2,6-diaminopimelate) (EC 2.7.8.13), encoded by F599_RS0110490.
- UDP-N-acetyl-alpha-D-glucosamine(2-) + Undecaprenyl-diphospho-N-acetylmuramoyl-L-alanyl-D-glutamyl-meso-2,6-diaminopimeloyl-D-alanyl-D-alanine → H+ + Undecaprenyl-diphospho-N-acetylmuramoyl-(N-acetylglucosamine)-L-ala-D-glu-meso-2,6-diaminopimeloyl-D-ala-D-ala + UDP in the cytosol. UDP-N-acetylglucosamine-N-acetylmuramyl-(pentapeptide)pyrophosphoryl-undecaprenol N-acetylglucosamine transferase (EC 2.4.1.227), encoded by F599_RS0110480.
- Peptidoglycan polymer (n-1 subunits) + H+ + Undecaprenyl-diphospho-N-acetylmuramoyl-(N-acetylglucosamine)-L-ala-D-glu-meso-2,6-diaminopimeloyl-D-ala-D-ala → Peptidoglycan polymer (n subunits) + CO2 + Undecaprenyl diphosphate in the cytosol. Peptidoglycan subunit synthesis, encoded by F599_RS0100490 or F599_RS0112240.
- H2O + Undecaprenyl diphosphate → H+ + phosphate + Undecaprenyl phosphate in the cytosol. undecaprenyl-diphosphatase (EC 3.6.1.27), encoded by F599_RS0103470.
- UDP-N-acetyl-alpha-D-glucosamine(2-) + Undecaprenyl phosphate → UMP + Undecaprenyl diphospho N-acetyl-glucosamine in the cytosol. UDP-N-acetylglucosamine:undecaprenylphosphate N-acetylglucosamine -1-phosphate transferase (EC 2.7.8.33), encoded by F599_RS0105765.
- UDP-N-acetylmuramoyl-L-alanyl-gamma-D-glutamyl-L-lysyl-D-alanyl-D-alanine + Undecaprenyl phosphate → Undecaprenyl-diphospho-N-acetylmuramoyl-L-alanyl-gamma-D-glutamyl-L-lysyl-D-alanyl-D-alanine + UMP in the cytosol. phospho-N-acetylmuramoyl-pentapeptide-transferase (gamma-glutamate) (EC 2.7.8.13), encoded by F599_RS0110490.
- Undecaprenyl-diphospho-N-acetylmuramoyl-L-alanyl-gamma-D-glutamyl-L-lysyl-D-alanyl-D-alanine + UDP-N-acetyl-alpha-D-glucosamine(2-) → H+ + Undecaprenyl-diphospho-N-acetylmuramoyl-(N-acetylglucosamine)-L-alanyl-gamma-D-glutamyl-L-lysyl-D-alanyl-D-alanine + UDP in the cytosol. UDP-N-acetylglucosamine-N-acetylmuramyl-(pentapeptide)pyrophosphoryl-undecaprenol N-acetylglucosamine transferase (EC 2.4.1.227), encoded by F599_RS0110480.
- Farnesyl diphosphate + 8 Isopentenyl diphosphate → 8 Diphosphate + Undecaprenyl diphosphate in the cytosol. Undecaprenyl diphosphate synthase (EC 2.5.1.31), encoded by F599_RS0106795.

Genes: F599_RS0105765, F599_RS0102685, F599_RS0101445, F599_RS0107000, F599_RS0110490, F599_RS0100490, F599_RS0112240, F599_RS0106155, F599_RS0103920, F599_RS0110500, F599_RS0110480, F599_RS0110485, F599_RS0100590, F599_RS0103470, F599_RS0106795

Subsystem: Cell wall biosynthesis